Cobalamin transport and metabolism - Anoxybacillus ayderensis
KEGG pathway aayd04980
Organism: Anoxybacillus ayderensis (Prokaryotes > Bacteria > Bacilli > Anoxybacillus)
Projected from a reference pathway through KEGG orthologs, so not all of it need apply to this organism.
Only part of this genome's gene assignments is listed here.
Class: Organismal Systems > Digestive system

[Interactions and regulation (reference wiring, genes placed by orthology)]
B379_13135 [MMAB] activates Cob(II)alamin by binding.
Cobamide coenzyme binds B379_12425 [MMAA].

[Genes]
metH (B379_03300): 5-methyltetrahydrofolate--homocysteine methyltransferase [K00548; EC 2.1.1.13]
B379_13135: cob(I)alamin adenosyltransferase [K00798; EC 2.5.1.17]
B379_12425: GTPase [K07588; EC 3.6.5.-]
